A KEGG organism pathway
Organism: Candidatus Karelsulcia muelleri DMIN (Prokaryotes > Bacteria > Bacteroidota > Karelsulcia)
Genes are placed on KEGG's reference pathway by orthology. The organism may not use every step.

## Genes
  DMIN_00090: NADH dehydrogenase, FAD-containing subunit [K03885; EC 1.6.5.9]
  DMIN_00170: ATP synthase, F1 beta subunit [K02112; EC 7.1.2.2, 7.2.2.1]
  DMIN_00300: F0F1-type ATP synthase, gamma subunit [K02115]
  DMIN_00310: proton translocating ATP synthase, F1 alpha subunit [K02111; EC 7.1.2.2, 7.2.2.1]
  DMIN_00330: ATP synthase, F0 subunit b [K02109]
  DMIN_00340: ATP synthase F0 subcomplex C subunit [K02110]
  DMIN_00350: F0F1-type ATP synthase, subunit a [K02108]
  DMIN_01430: Cytochrome c, mono- and diheme variant [K00406]
  DMIN_01440: cytochrome c oxidase, cbb3-type, subunit I/cytochrome c oxidase, cbb3-type, subunit II [K15862; EC 7.1.1.9]

## Compounds on the reference map, across all species
H2O; ATP; NAD+; NADH; Oxygen; ADP; Orthophosphate; Diphosphate; Succinate; H+; Fumarate; Triphosphate

Name of this pathway: Oxidative phosphorylation - Candidatus Karelsulcia muelleri DMIN
KEGG pathway smh00190
Class: Metabolism > Energy metabolism
